Organism: Capsicum annuum
Source: MapMan bin assignment (PLAZA 5.0)

Component (1):
CAN.G1561.5

Component (1):
CAN.G751.5

MapMan bin: Cell wall organisation > pectin > homogalacturonan > biosynthesis > GAUT1:GAUT7 galacturonosyltransferase heterodimer
Identifier: 21.3.1.1.1
Parent bin: Cell wall organisation > pectin > homogalacturonan > biosynthesis
Child terms with annotated genes: Cell wall organisation > pectin > homogalacturonan > biosynthesis > GAUT1:GAUT7 galacturonosyltransferase heterodimer > component GAUT1 (1); Cell wall organisation > pectin > homogalacturonan > biosynthesis > GAUT1:GAUT7 galacturonosyltransferase heterodimer > component GAUT7 (1)
